Arginine biosynthesis - Novosphingobium pentaromativorans
KEGG pathway npn00220
Organism: Novosphingobium pentaromativorans (Prokaryotes > Bacteria > Alphaproteobacteria > Novosphingobium)
Derived from the reference map by orthology, which does not show that the pathway is active here.
Class: Metabolism > Amino acid metabolism

[Arginine biosynthesis, ornithine => arginine (module M00844, complete in this genome)]
(1) Carbamoyl phosphate + L-Ornithine => L-Citrulline. Carbamoyl phosphate + L-Ornithine <=> Orthophosphate + L-Citrulline (R01398, EC 2.1.3.3). Catalysed by ornithine carbamoyltransferase: JI59_10360.
(2) L-Citrulline + L-Aspartate => N-(L-Arginino)succinate. ATP + L-Citrulline + L-Aspartate <=> AMP + Diphosphate + N-(L-Arginino)succinate (R01954, EC 6.3.4.5). Catalysed by argininosuccinate synthase: JI59_15650.
(3) N-(L-Arginino)succinate => L-Arginine + Fumarate. N-(L-Arginino)succinate <=> Fumarate + L-Arginine (R01086, EC 4.3.2.1). Catalysed by argininosuccinate lyase: JI59_09525.

[Arginine biosynthesis, glutamate => acetylcitrulline => arginine (module M00845, partly present)]
(1) L-Glutamate => N-Acetyl-L-glutamate. Reaction R00259. No gene is listed for this step.
(2) N-Acetyl-L-glutamate => N-Acetyl-L-glutamate 5-phosphate. ATP + N-Acetyl-L-glutamate <=> ADP + N-Acetyl-L-glutamate 5-phosphate (R02649, EC 2.7.2.8). Catalysed by acetylglutamate kinase: JI59_12895.
(3) N-Acetyl-L-glutamate 5-phosphate => N-Acetyl-L-glutamate 5-semialdehyde. N-Acetyl-L-glutamate 5-semialdehyde + Orthophosphate + NADP+ <=> N-Acetyl-L-glutamate 5-phosphate + NADPH + H+ (R03443, EC 1.2.1.38). Catalysed by N-acetyl-gamma-glutamyl-phosphate reductase: JI59_09065.
(4) N-Acetyl-L-glutamate 5-semialdehyde => N-Acetylornithine. N-Acetylornithine + 2-Oxoglutarate <=> N-Acetyl-L-glutamate 5-semialdehyde + L-Glutamate (R02283, EC 2.6.1.11). Catalysed by acetylornithine/N-succinyldiaminopimelate aminotransferase: JI59_10365.
(5) N-Acetylornithine + Carbamoyl phosphate => N-Acetyl-L-citrulline. Reaction R07245. No gene is listed for this step.
(6) N-Acetyl-L-citrulline => L-Citrulline. Reaction R09107. No gene is listed for this step.
(7) L-Citrulline + L-Aspartate => N-(L-Arginino)succinate. Reaction R01954 (JI59_15650), as in step 2 of module M00844.
(8) N-(L-Arginino)succinate => L-Arginine + Fumarate. Reaction R01086 (JI59_09525), as in step 3 of module M00844.

[Ornithine-ammonia cycle (module M00978, partly present)]
(1) Ammonia => L-Glutamine. ATP + L-Glutamate + Ammonia <=> ADP + Orthophosphate + L-Glutamine (R00253, EC 6.3.1.2). Catalysed by glutamine synthetase: glnA (JI59_09075).
(2) L-Glutamine => Carbamoyl phosphate. 2 ATP + L-Glutamine + HCO3- + H2O <=> 2 ADP + Orthophosphate + L-Glutamate + Carbamoyl phosphate (R00575, EC 6.3.5.5). Catalysed by carbamoyl-phosphate synthase large subunit: JI59_00660; carbamoyl-phosphate synthase small subunit: JI59_00650.
(3) Carbamoyl phosphate => L-Citrulline. Reaction R01398 (JI59_10360), as in step 1 of module M00844.
(4) L-Citrulline => N-(L-Arginino)succinate. Reaction R01954 (JI59_15650), as in step 2 of module M00844.
(5) N-(L-Arginino)succinate => L-Arginine. Reaction R01086 (JI59_09525), as in step 3 of module M00844.
(6) L-Arginine => CO2 + Ammonia. Reaction R13308. No gene is listed for this step.

[Further reactions]
- L-Glutamate <=> Ammonia. L-Glutamate + NAD+ + H2O <=> 2-Oxoglutarate + Ammonia + NADH + H+ (R00243, EC 1.4.1.2). Catalysed by glutamate dehydrogenase: JI59_14030.
- L-Glutamate <=> Ammonia. L-Glutamate + NADP+ + H2O <=> 2-Oxoglutarate + Ammonia + NADPH + H+ (R00248, EC 1.4.1.4). Catalysed by glutamate dehydrogenase (NADP+): JI59_08835.
- L-Glutamine => Ammonia. L-Glutamine + H2O <=> L-Glutamate + Ammonia (R00256, EC 3.5.1.2, 6.3.5.5). Catalysed by glutaminase: JI59_01185; carbamoyl-phosphate synthase large subunit: JI59_00660; carbamoyl-phosphate synthase small subunit: JI59_00650; phosphoribosylformylglycinamidine synthase subunit PurQ / glutaminase: JI59_18180.
- Urea <=> Urea-1-carboxylate. ATP + Urea + HCO3- <=> ADP + Orthophosphate + Urea-1-carboxylate (R00774, EC 6.3.4.6). Catalysed by urea/guanidine carboxylase: JI59_22410.
- Urea => Ammonia + HCO3-. Urea + 2 H2O <=> HCO3- + 2 Ammonia (R13420, EC 3.5.1.5). Catalysed by urease subunit alpha: ureC (JI59_20995); urease subunit beta: ureB (JI59_20990); urease subunit gamma: ureA (JI59_20985).
- 2-Oxoglutarate => L-Glutamate. L-Aspartate + 2-Oxoglutarate <=> Oxaloacetate + L-Glutamate (R00355, EC 2.6.1.1). Catalysed by aspartate aminotransferase: JI59_10230.

[Modules complete in this genome]
- Arginine biosynthesis, ornithine => arginine (M00844)
